Migut.D01820 targets
Mimulus guttatus, PlantRegMap

Method: promoter motif matches that lie in conserved elements or pass the FunTFBS conservation filter

Targets with a functional binding site (FunTFBS) (74):
Migut.D02452, Migut.F01794, Migut.C01088, Migut.N03278, Migut.N00029, Migut.N02874, Migut.L01635, Migut.C00562, Migut.A00126, Migut.E00456, Migut.K00419, Migut.N03142, Migut.M01011, Migut.K00083, Migut.M01722, Migut.E00032, Migut.F00318, Migut.M00099, Migut.M01900, Migut.D01089, Migut.F01614, Migut.L01016, Migut.F02139, Migut.A01034, Migut.C01278,
Migut.K00067, Migut.F01465, Migut.D00029, Migut.N02374, Migut.F01086, Migut.L00152, Migut.D01108, Migut.F02140, Migut.D01082, Migut.G00636, Migut.K01057, Migut.B00364, Migut.H00472, Migut.N01705, Migut.I00329, Migut.B00201, Migut.H00949, Migut.N00909, Migut.L01014, Migut.N00030, Migut.K00222, Migut.D02261, Migut.D02385, Migut.B00115, Migut.M00647,
Migut.L00413, Migut.F00550, Migut.D00787, Migut.I00875, Migut.M01177, Migut.M00262, Migut.C01365, Migut.D02507, Migut.B00597, Migut.F00754, Migut.M00414, Migut.I00552, Migut.M01015, Migut.E00970, Migut.H01264, Migut.B01816, Migut.C00699, Migut.B00800, Migut.J01522, Migut.M00651, Migut.N03328, Migut.E01007, Migut.N02646, Migut.O00588

Targets with a motif in a conserved element (455):
Migut.A00122, Migut.A00199, Migut.A00215, Migut.A00227, Migut.A00286, Migut.A00333, Migut.A00456, Migut.A00483, Migut.A00549, Migut.A00610, Migut.A00720, Migut.A00756, Migut.A00839, Migut.A00842, Migut.A00894, Migut.A00913, Migut.A00960, Migut.A01072, Migut.A01075, Migut.A01108, Migut.A01114, Migut.A01205, Migut.B00010, Migut.B00063, Migut.B00129,
Migut.B00211, Migut.B00440, Migut.B00455, Migut.B00473, Migut.B00543, Migut.B00699, Migut.B00710, Migut.B00782, Migut.B00786, Migut.B00793, Migut.B00810, Migut.B00991, Migut.B01111, Migut.B01158, Migut.B01197, Migut.B01198, Migut.B01215, Migut.B01220, Migut.B01289, Migut.B01294, Migut.B01319, Migut.B01370, Migut.B01373, Migut.B01411, Migut.B01423,
Migut.B01454, Migut.B01507, Migut.B01552, Migut.B01620, Migut.B01668, Migut.C00262, Migut.C00455, Migut.C00533, Migut.C00619, Migut.C00634, Migut.C00732, Migut.C00746, Migut.C00757, Migut.C00813, Migut.C00825, Migut.C00927, Migut.C00962, Migut.C00980, Migut.C00981, Migut.C00991, Migut.C01010, Migut.C01011, Migut.C01068, Migut.C01113, Migut.C01152,
Migut.C01275, Migut.C01276, Migut.C01285, Migut.C01291, Migut.C01341, Migut.C01363, Migut.C01378, Migut.C01379, Migut.D00003, Migut.D00020, Migut.D00168, Migut.D00273, Migut.D00291, Migut.D00328, Migut.D00459, Migut.D00460, Migut.D00463, Migut.D00465, Migut.D00493, Migut.D00589, Migut.D00591, Migut.D00592, Migut.D00625, Migut.D00708, Migut.D00758,
Migut.D00786, Migut.D00803, Migut.D00820, Migut.D00874, Migut.D00930, Migut.D00966, Migut.D01037, Migut.D01071, Migut.D01238, Migut.D01328, Migut.D01329, Migut.D01426, Migut.D01427, Migut.D01509, Migut.D01512, Migut.D01517, Migut.D01564, Migut.D01611, Migut.D01677, Migut.D01690, Migut.D01823, Migut.D01829, Migut.D01999, Migut.D02049, Migut.D02106,
Migut.D02342, Migut.D02394, Migut.D02431, Migut.D02434, Migut.D02512, Migut.D02521, Migut.D02575, Migut.D02578, Migut.E00051, Migut.E00190, Migut.E00207, Migut.E00292, Migut.E00296, Migut.E00303, Migut.E00306, Migut.E00402, Migut.E00403, Migut.E00416, Migut.E00420, Migut.E00575, Migut.E00586, Migut.E00622, Migut.E00750, Migut.E00802, Migut.E00852,
Migut.E00939, Migut.E01194, Migut.E01260, Migut.E01378, Migut.E01564, Migut.E01669, Migut.E01679, Migut.E01715, Migut.F00097, Migut.F00098, Migut.F00196, Migut.F00228, Migut.F00268, Migut.F00274, Migut.F00276, Migut.F00295, Migut.F00364, Migut.F00516, Migut.F00524, Migut.F00586, Migut.F00603, Migut.F00626, Migut.F00658, Migut.F00688, Migut.F00693,
Migut.F00753, Migut.F00779, Migut.F00833, Migut.F01023, Migut.F01082, Migut.F01136, Migut.F01255, Migut.F01313, Migut.F01371, Migut.F01456, Migut.F01495, Migut.F01594, Migut.F01597, Migut.F01698, Migut.F01704, Migut.F01793, Migut.F01800, Migut.F01894, Migut.F01919, Migut.F02008, Migut.F02048, Migut.F02097, Migut.G00150, Migut.G00180, Migut.G00242,
Migut.G00251, Migut.G00268, Migut.G00303, Migut.G00317, Migut.G00334, Migut.G00344, Migut.G00370, Migut.G00376, Migut.G00492, Migut.G00500, Migut.G00586, Migut.G00599, Migut.G00660, Migut.G00773, Migut.G00805, Migut.G00806, Migut.H00128, Migut.H00138, Migut.H00156, Migut.H00177, Migut.H00187, Migut.H00234, Migut.H00337, Migut.H00344, Migut.H00409,
Migut.H00410, Migut.H00418, Migut.H00437, Migut.H00438, Migut.H00491, Migut.H00519, Migut.H00569, Migut.H00656, Migut.H00712, Migut.H00748, Migut.H00851, Migut.H00852, Migut.H00883, Migut.H01023, Migut.H01024, Migut.H01094, Migut.H01108, Migut.H01114, Migut.H01117, Migut.H01118, Migut.H01119, Migut.H01152, Migut.H01158, Migut.H01162, Migut.H01319,
Migut.H01372, Migut.H01376, Migut.H01387, Migut.H01403, Migut.H01429, Migut.H01477, Migut.H01482, Migut.H01556, Migut.H01578, Migut.H01601, Migut.H01754, Migut.H01875, Migut.H02073, Migut.H02075, Migut.H02290, Migut.H02347, Migut.H02348, Migut.H02388, Migut.H02462, Migut.H02463, Migut.H02471, Migut.I00051, Migut.I00108, Migut.I00182, Migut.I00187,
Migut.I00188, Migut.I00217, Migut.I00218, Migut.I00231, Migut.I00256, Migut.I00263, Migut.I00289, Migut.I00293, Migut.I00359, Migut.I00435, Migut.I00504, Migut.I00725, Migut.I00734, Migut.I00736, Migut.I01015, Migut.J00055, Migut.J00260, Migut.J00263, Migut.J00305, Migut.J00443, Migut.J00591, Migut.J00599, Migut.J00619, Migut.J00637, Migut.J00719,
Migut.J00788, Migut.J00800, Migut.J00955, Migut.J00976, Migut.J01052, Migut.J01071, Migut.J01099, Migut.J01192, Migut.J01204, Migut.J01220, Migut.J01443, Migut.J01464, Migut.J01560, Migut.J01602, Migut.J01645, Migut.J01655, Migut.J01662, Migut.J01757, Migut.J01855, Migut.K00018, Migut.K00034, Migut.K00046, Migut.K00057, Migut.K00308, Migut.K00310,
Migut.K00376, Migut.K00426, Migut.K00643, Migut.K00687, Migut.K00745, Migut.K00825, Migut.K01172, Migut.K01175, Migut.K01265, Migut.K01288, Migut.K01473, Migut.K01515, Migut.L00048, Migut.L00049, Migut.L00088, Migut.L00215, Migut.L00258, Migut.L00283, Migut.L00302, Migut.L00324, Migut.L00379, Migut.L00436, Migut.L00821, Migut.L00865, Migut.L00868,
Migut.L00888, Migut.L01001, Migut.L01108, Migut.L01148, Migut.L01182, Migut.L01232, Migut.L01320, Migut.L01388, Migut.L01392, Migut.L01394, Migut.L01395, Migut.L01425, Migut.L01642, Migut.L01648, Migut.L01661, Migut.L01685, Migut.L01835, Migut.L01916, Migut.L01985, Migut.L02008, Migut.M00025, Migut.M00071, Migut.M00149, Migut.M00160, Migut.M00192,
Migut.M00245, Migut.M00454, Migut.M00472, Migut.M00482, Migut.M00497, Migut.M00499, Migut.M00501, Migut.M00511, Migut.M00567, Migut.M00635, Migut.M00642, Migut.M00643, Migut.M00652, Migut.M00666, Migut.M00668, Migut.M00721, Migut.M00729, Migut.M00776, Migut.M00946, Migut.M00991, Migut.M01049, Migut.M01117, Migut.M01126, Migut.M01176, Migut.M01220,
Migut.M01288, Migut.M01304, Migut.M01433, Migut.M01541, Migut.M01750, Migut.M01850, Migut.N00150, Migut.N00184, Migut.N00337, Migut.N00344, Migut.N00421, Migut.N00450, Migut.N00633, Migut.N00644, Migut.N00685, Migut.N00728, Migut.N00770, Migut.N00944, Migut.N01014, Migut.N01041, Migut.N01182, Migut.N01279, Migut.N01315, Migut.N01339, Migut.N01468,
Migut.N01538, Migut.N01544, Migut.N01556, Migut.N01562, Migut.N01664, Migut.N01853, Migut.N01943, Migut.N01999, Migut.N02037, Migut.N02240, Migut.N02394, Migut.N02452, Migut.N02459, Migut.N02461, Migut.N02563, Migut.N02631, Migut.N02656, Migut.N02796, Migut.N02831, Migut.N02911, Migut.N02967, Migut.N03040, Migut.N03187, Migut.N03344, Migut.O00095,
Migut.O00235, Migut.O00278, Migut.O00371, Migut.O00439, Migut.O00523
